Carubv10028397m.g targets (part 2 of 2)
Capsella rubella, PlantRegMap

Method: promoter scan with the factor's binding motif, no further support

Genes with the motif in their promoter, continued:
Carubv10014648m.g, Carubv10014656m.g, Carubv10014662m.g, Carubv10014670m.g, Carubv10014688m.g, Carubv10014728m.g, Carubv10014743m.g, Carubv10014767m.g, Carubv10014768m.g, Carubv10014783m.g, Carubv10014821m.g, Carubv10014827m.g, Carubv10014843m.g, Carubv10014886m.g, Carubv10014887m.g, Carubv10014891m.g, Carubv10014905m.g, Carubv10014931m.g, Carubv10014966m.g, Carubv10014979m.g, Carubv10014994m.g, Carubv10015003m.g, Carubv10015020m.g, Carubv10015029m.g, Carubv10015035m.g,
Carubv10015105m.g, Carubv10015111m.g, Carubv10015173m.g, Carubv10015177m.g, Carubv10015187m.g, Carubv10015190m.g, Carubv10015197m.g, Carubv10015198m.g, Carubv10015209m.g, Carubv10015238m.g, Carubv10015239m.g, Carubv10015251m.g, Carubv10015257m.g, Carubv10015274m.g, Carubv10015280m.g, Carubv10015310m.g, Carubv10015350m.g, Carubv10015357m.g, Carubv10015378m.g, Carubv10015391m.g, Carubv10015403m.g, Carubv10015411m.g, Carubv10015415m.g, Carubv10015438m.g, Carubv10015466m.g,
Carubv10015473m.g, Carubv10015485m.g, Carubv10015504m.g, Carubv10015511m.g, Carubv10015526m.g, Carubv10015535m.g, Carubv10015564m.g, Carubv10015577m.g, Carubv10015592m.g, Carubv10015595m.g, Carubv10015604m.g, Carubv10015622m.g, Carubv10015630m.g, Carubv10015645m.g, Carubv10015660m.g, Carubv10015672m.g, Carubv10015676m.g, Carubv10015710m.g, Carubv10015711m.g, Carubv10015717m.g, Carubv10015718m.g, Carubv10015734m.g, Carubv10015770m.g, Carubv10015778m.g, Carubv10015786m.g,
Carubv10015788m.g, Carubv10015800m.g, Carubv10015819m.g, Carubv10015820m.g, Carubv10015822m.g, Carubv10015833m.g, Carubv10015834m.g, Carubv10015844m.g, Carubv10015847m.g, Carubv10015852m.g, Carubv10015865m.g, Carubv10015889m.g, Carubv10015894m.g, Carubv10015911m.g, Carubv10015933m.g, Carubv10015936m.g, Carubv10015957m.g, Carubv10015960m.g, Carubv10015983m.g, Carubv10015991m.g, Carubv10015993m.g, Carubv10016003m.g, Carubv10016033m.g, Carubv10016086m.g, Carubv10016088m.g,
Carubv10016093m.g, Carubv10016100m.g, Carubv10016106m.g, Carubv10016113m.g, Carubv10016148m.g, Carubv10016163m.g, Carubv10016176m.g, Carubv10016177m.g, Carubv10016179m.g, Carubv10016188m.g, Carubv10016190m.g, Carubv10016193m.g, Carubv10016199m.g, Carubv10016200m.g, Carubv10016223m.g, Carubv10016238m.g, Carubv10016247m.g, Carubv10016253m.g, Carubv10016310m.g, Carubv10016312m.g, Carubv10016315m.g, Carubv10016338m.g, Carubv10016346m.g, Carubv10016350m.g, Carubv10016352m.g,
Carubv10016357m.g, Carubv10016376m.g, Carubv10016396m.g, Carubv10016423m.g, Carubv10016429m.g, Carubv10016463m.g, Carubv10016479m.g, Carubv10016505m.g, Carubv10016510m.g, Carubv10016512m.g, Carubv10016537m.g, Carubv10016612m.g, Carubv10016620m.g, Carubv10016636m.g, Carubv10016637m.g, Carubv10016663m.g, Carubv10016683m.g, Carubv10016687m.g, Carubv10016693m.g, Carubv10016701m.g, Carubv10016707m.g, Carubv10016750m.g, Carubv10016768m.g, Carubv10016818m.g, Carubv10016837m.g,
Carubv10016859m.g, Carubv10016868m.g, Carubv10016871m.g, Carubv10016912m.g, Carubv10016955m.g, Carubv10016984m.g, Carubv10016985m.g, Carubv10017063m.g, Carubv10017109m.g, Carubv10017123m.g, Carubv10017211m.g, Carubv10017219m.g, Carubv10017226m.g, Carubv10017256m.g, Carubv10017290m.g, Carubv10017327m.g, Carubv10017345m.g, Carubv10017364m.g, Carubv10017371m.g, Carubv10017391m.g, Carubv10017408m.g, Carubv10017423m.g, Carubv10017436m.g, Carubv10017457m.g, Carubv10017469m.g,
Carubv10017520m.g, Carubv10017530m.g, Carubv10017579m.g, Carubv10017586m.g, Carubv10017604m.g, Carubv10017649m.g, Carubv10017659m.g, Carubv10017676m.g, Carubv10017683m.g, Carubv10017692m.g, Carubv10017696m.g, Carubv10017697m.g, Carubv10017700m.g, Carubv10017704m.g, Carubv10017709m.g, Carubv10017710m.g, Carubv10017720m.g, Carubv10017732m.g, Carubv10017753m.g, Carubv10017755m.g, Carubv10017806m.g, Carubv10017810m.g, Carubv10017861m.g, Carubv10017871m.g, Carubv10017885m.g,
Carubv10017897m.g, Carubv10017903m.g, Carubv10017909m.g, Carubv10017957m.g, Carubv10018017m.g, Carubv10018020m.g, Carubv10018025m.g, Carubv10018030m.g, Carubv10018031m.g, Carubv10018040m.g, Carubv10018078m.g, Carubv10018087m.g, Carubv10018107m.g, Carubv10018117m.g, Carubv10018123m.g, Carubv10018158m.g, Carubv10018162m.g, Carubv10018174m.g, Carubv10018180m.g, Carubv10018195m.g, Carubv10018237m.g, Carubv10018255m.g, Carubv10018273m.g, Carubv10018285m.g, Carubv10018289m.g,
Carubv10018296m.g, Carubv10018315m.g, Carubv10018317m.g, Carubv10018320m.g, Carubv10018334m.g, Carubv10018341m.g, Carubv10018342m.g, Carubv10018345m.g, Carubv10018369m.g, Carubv10018373m.g, Carubv10018388m.g, Carubv10018404m.g, Carubv10018407m.g, Carubv10018416m.g, Carubv10018425m.g, Carubv10018434m.g, Carubv10018438m.g, Carubv10018443m.g, Carubv10018457m.g, Carubv10018487m.g, Carubv10018490m.g, Carubv10018509m.g, Carubv10018531m.g, Carubv10018534m.g, Carubv10018551m.g,
Carubv10018555m.g, Carubv10018561m.g, Carubv10018566m.g, Carubv10018585m.g, Carubv10018615m.g, Carubv10018654m.g, Carubv10018655m.g, Carubv10018656m.g, Carubv10018657m.g, Carubv10018664m.g, Carubv10018671m.g, Carubv10018679m.g, Carubv10018681m.g, Carubv10018686m.g, Carubv10018690m.g, Carubv10018700m.g, Carubv10018702m.g, Carubv10018713m.g, Carubv10018717m.g, Carubv10018739m.g, Carubv10018751m.g, Carubv10018763m.g, Carubv10018769m.g, Carubv10018774m.g, Carubv10018797m.g,
Carubv10018828m.g, Carubv10018837m.g, Carubv10018839m.g, Carubv10018845m.g, Carubv10018874m.g, Carubv10018889m.g, Carubv10018890m.g, Carubv10018892m.g, Carubv10018898m.g, Carubv10018901m.g, Carubv10018904m.g, Carubv10018926m.g, Carubv10018928m.g, Carubv10018944m.g, Carubv10018949m.g, Carubv10018986m.g, Carubv10018988m.g, Carubv10018993m.g, Carubv10019005m.g, Carubv10019006m.g, Carubv10019011m.g, Carubv10019013m.g, Carubv10019054m.g, Carubv10019063m.g, Carubv10019066m.g,
Carubv10019067m.g, Carubv10019083m.g, Carubv10019093m.g, Carubv10019138m.g, Carubv10019165m.g, Carubv10019169m.g, Carubv10019177m.g, Carubv10019182m.g, Carubv10019187m.g, Carubv10019195m.g, Carubv10019207m.g, Carubv10019209m.g, Carubv10019213m.g, Carubv10019240m.g, Carubv10019247m.g, Carubv10019249m.g, Carubv10019251m.g, Carubv10019286m.g, Carubv10019293m.g, Carubv10019295m.g, Carubv10019320m.g, Carubv10019345m.g, Carubv10019350m.g, Carubv10019354m.g, Carubv10019360m.g,
Carubv10019372m.g, Carubv10019383m.g, Carubv10019400m.g, Carubv10019406m.g, Carubv10019422m.g, Carubv10019452m.g, Carubv10019459m.g, Carubv10019461m.g, Carubv10019465m.g, Carubv10019497m.g, Carubv10019505m.g, Carubv10019506m.g, Carubv10019514m.g, Carubv10019542m.g, Carubv10019544m.g, Carubv10019547m.g, Carubv10019553m.g, Carubv10019555m.g, Carubv10019558m.g, Carubv10019559m.g, Carubv10019567m.g, Carubv10019568m.g, Carubv10019581m.g, Carubv10019629m.g, Carubv10019647m.g,
Carubv10019674m.g, Carubv10019677m.g, Carubv10019696m.g, Carubv10019697m.g, Carubv10019705m.g, Carubv10019796m.g, Carubv10019819m.g, Carubv10019825m.g, Carubv10019841m.g, Carubv10019852m.g, Carubv10019861m.g, Carubv10019872m.g, Carubv10019890m.g, Carubv10019919m.g, Carubv10019938m.g, Carubv10019968m.g, Carubv10019981m.g, Carubv10020009m.g, Carubv10020025m.g, Carubv10020081m.g, Carubv10020093m.g, Carubv10020105m.g, Carubv10020111m.g, Carubv10020125m.g, Carubv10020132m.g,
Carubv10020135m.g, Carubv10020182m.g, Carubv10020185m.g, Carubv10020219m.g, Carubv10020261m.g, Carubv10020284m.g, Carubv10020347m.g, Carubv10020375m.g, Carubv10020425m.g, Carubv10020443m.g, Carubv10020469m.g, Carubv10020477m.g, Carubv10020479m.g, Carubv10020484m.g, Carubv10020490m.g, Carubv10020492m.g, Carubv10020508m.g, Carubv10020569m.g, Carubv10020574m.g, Carubv10020589m.g, Carubv10020593m.g, Carubv10020608m.g, Carubv10020638m.g, Carubv10020683m.g, Carubv10020707m.g,
Carubv10020772m.g, Carubv10020871m.g, Carubv10020931m.g, Carubv10020937m.g, Carubv10020982m.g, Carubv10020996m.g, Carubv10021003m.g, Carubv10021033m.g, Carubv10021130m.g, Carubv10021143m.g, Carubv10021169m.g, Carubv10021177m.g, Carubv10021209m.g, Carubv10021297m.g, Carubv10021304m.g, Carubv10021346m.g, Carubv10021356m.g, Carubv10021379m.g, Carubv10021386m.g, Carubv10021391m.g, Carubv10021392m.g, Carubv10021404m.g, Carubv10021419m.g, Carubv10021451m.g, Carubv10021472m.g,
Carubv10021525m.g, Carubv10021533m.g, Carubv10021538m.g, Carubv10021546m.g, Carubv10021559m.g, Carubv10021564m.g, Carubv10021580m.g, Carubv10021614m.g, Carubv10021642m.g, Carubv10021678m.g, Carubv10021726m.g, Carubv10021733m.g, Carubv10021735m.g, Carubv10021764m.g, Carubv10021767m.g, Carubv10021782m.g, Carubv10021813m.g, Carubv10021851m.g, Carubv10021854m.g, Carubv10021910m.g, Carubv10021912m.g, Carubv10021919m.g, Carubv10021929m.g, Carubv10021931m.g, Carubv10021936m.g,
Carubv10021944m.g, Carubv10021950m.g, Carubv10021957m.g, Carubv10021983m.g, Carubv10022008m.g, Carubv10022013m.g, Carubv10022017m.g, Carubv10022028m.g, Carubv10022029m.g, Carubv10022056m.g, Carubv10022057m.g, Carubv10022073m.g, Carubv10022077m.g, Carubv10022108m.g, Carubv10022147m.g, Carubv10022171m.g, Carubv10022174m.g, Carubv10022243m.g, Carubv10022267m.g, Carubv10022273m.g, Carubv10022291m.g, Carubv10022295m.g, Carubv10022326m.g, Carubv10022330m.g, Carubv10022336m.g,
Carubv10022343m.g, Carubv10022345m.g, Carubv10022360m.g, Carubv10022373m.g, Carubv10022379m.g, Carubv10022410m.g, Carubv10022418m.g, Carubv10022466m.g, Carubv10022533m.g, Carubv10022536m.g, Carubv10022544m.g, Carubv10022571m.g, Carubv10022647m.g, Carubv10022666m.g, Carubv10022673m.g, Carubv10022675m.g, Carubv10022699m.g, Carubv10022722m.g, Carubv10022748m.g, Carubv10022767m.g, Carubv10022775m.g, Carubv10022778m.g, Carubv10022779m.g, Carubv10022828m.g, Carubv10022856m.g,
Carubv10022908m.g, Carubv10022926m.g, Carubv10022931m.g, Carubv10022933m.g, Carubv10022943m.g, Carubv10022947m.g, Carubv10022961m.g, Carubv10022969m.g, Carubv10023005m.g, Carubv10023026m.g, Carubv10023027m.g, Carubv10023029m.g, Carubv10023037m.g, Carubv10023069m.g, Carubv10023113m.g, Carubv10023125m.g, Carubv10023130m.g, Carubv10023153m.g, Carubv10023201m.g, Carubv10023206m.g, Carubv10023223m.g, Carubv10023230m.g, Carubv10023254m.g, Carubv10023336m.g, Carubv10023378m.g,
Carubv10023380m.g, Carubv10023390m.g, Carubv10023400m.g, Carubv10023402m.g, Carubv10023406m.g, Carubv10023414m.g, Carubv10023419m.g, Carubv10023428m.g, Carubv10023450m.g, Carubv10023462m.g, Carubv10023472m.g, Carubv10023488m.g, Carubv10023490m.g, Carubv10023572m.g, Carubv10023573m.g, Carubv10023591m.g, Carubv10023650m.g, Carubv10023664m.g, Carubv10023687m.g, Carubv10023711m.g, Carubv10023713m.g, Carubv10023729m.g, Carubv10023760m.g, Carubv10023785m.g, Carubv10023796m.g,
Carubv10023801m.g, Carubv10023819m.g, Carubv10023842m.g, Carubv10023854m.g, Carubv10023870m.g, Carubv10023871m.g, Carubv10023879m.g, Carubv10023934m.g, Carubv10023956m.g, Carubv10023970m.g, Carubv10023982m.g, Carubv10024059m.g, Carubv10024100m.g, Carubv10024103m.g, Carubv10024122m.g, Carubv10024149m.g, Carubv10024167m.g, Carubv10024173m.g, Carubv10024178m.g, Carubv10024199m.g, Carubv10024211m.g, Carubv10024222m.g, Carubv10024250m.g, Carubv10024267m.g, Carubv10024290m.g,
Carubv10024342m.g, Carubv10024352m.g, Carubv10024353m.g, Carubv10024378m.g, Carubv10024452m.g, Carubv10024466m.g, Carubv10024469m.g, Carubv10024470m.g, Carubv10024473m.g, Carubv10024491m.g, Carubv10024496m.g, Carubv10024499m.g, Carubv10024530m.g, Carubv10024531m.g, Carubv10024536m.g, Carubv10024575m.g, Carubv10024577m.g, Carubv10024589m.g, Carubv10024590m.g, Carubv10024591m.g, Carubv10024627m.g, Carubv10024644m.g, Carubv10024655m.g, Carubv10024660m.g, Carubv10024678m.g,
Carubv10024682m.g, Carubv10024683m.g, Carubv10024693m.g, Carubv10024702m.g, Carubv10024704m.g, Carubv10024707m.g, Carubv10024709m.g, Carubv10024717m.g, Carubv10024726m.g, Carubv10024743m.g, Carubv10024746m.g, Carubv10024783m.g, Carubv10024787m.g, Carubv10024798m.g, Carubv10024806m.g, Carubv10024818m.g, Carubv10024822m.g, Carubv10024826m.g, Carubv10024854m.g, Carubv10024855m.g, Carubv10024857m.g, Carubv10024879m.g, Carubv10024899m.g, Carubv10024903m.g, Carubv10024904m.g,
Carubv10024912m.g, Carubv10024924m.g, Carubv10024931m.g, Carubv10024952m.g, Carubv10024956m.g, Carubv10024961m.g, Carubv10024983m.g, Carubv10025006m.g, Carubv10025011m.g, Carubv10025031m.g, Carubv10025032m.g, Carubv10025040m.g, Carubv10025053m.g, Carubv10025059m.g, Carubv10025065m.g, Carubv10025086m.g, Carubv10025100m.g, Carubv10025113m.g, Carubv10025118m.g, Carubv10025134m.g, Carubv10025143m.g, Carubv10025160m.g, Carubv10025183m.g, Carubv10025184m.g, Carubv10025196m.g,
Carubv10025200m.g, Carubv10025204m.g, Carubv10025208m.g, Carubv10025212m.g, Carubv10025213m.g, Carubv10025223m.g, Carubv10025227m.g, Carubv10025254m.g, Carubv10025255m.g, Carubv10025263m.g, Carubv10025272m.g, Carubv10025297m.g, Carubv10025337m.g, Carubv10025364m.g, Carubv10025366m.g, Carubv10025370m.g, Carubv10025393m.g, Carubv10025398m.g, Carubv10025411m.g, Carubv10025417m.g, Carubv10025418m.g, Carubv10025429m.g, Carubv10025435m.g, Carubv10025446m.g, Carubv10025467m.g,
Carubv10025490m.g, Carubv10025499m.g, Carubv10025502m.g, Carubv10025505m.g, Carubv10025525m.g, Carubv10025570m.g, Carubv10025596m.g, Carubv10025619m.g, Carubv10025626m.g, Carubv10025632m.g, Carubv10025640m.g, Carubv10025660m.g, Carubv10025663m.g, Carubv10025669m.g, Carubv10025671m.g, Carubv10025694m.g, Carubv10025713m.g, Carubv10025749m.g, Carubv10025760m.g, Carubv10025768m.g, Carubv10025787m.g, Carubv10025791m.g, Carubv10025810m.g, Carubv10025873m.g, Carubv10025904m.g,
Carubv10025920m.g, Carubv10025957m.g, Carubv10025966m.g, Carubv10025976m.g, Carubv10025979m.g, Carubv10025988m.g, Carubv10026064m.g, Carubv10026073m.g, Carubv10026099m.g, Carubv10026113m.g, Carubv10026122m.g, Carubv10026130m.g, Carubv10026137m.g, Carubv10026142m.g, Carubv10026220m.g, Carubv10026226m.g, Carubv10026231m.g, Carubv10026237m.g, Carubv10026242m.g, Carubv10026374m.g, Carubv10026392m.g, Carubv10026481m.g, Carubv10026534m.g, Carubv10026572m.g, Carubv10026584m.g,
Carubv10026604m.g, Carubv10026608m.g, Carubv10026657m.g, Carubv10026661m.g, Carubv10026681m.g, Carubv10026729m.g, Carubv10026749m.g, Carubv10026785m.g, Carubv10026826m.g, Carubv10026879m.g, Carubv10026897m.g, Carubv10026905m.g, Carubv10026912m.g, Carubv10026924m.g, Carubv10026936m.g, Carubv10026962m.g, Carubv10026978m.g, Carubv10026986m.g, Carubv10027020m.g, Carubv10027047m.g, Carubv10027055m.g, Carubv10027064m.g, Carubv10027072m.g, Carubv10027084m.g, Carubv10027136m.g,
Carubv10027145m.g, Carubv10027163m.g, Carubv10027184m.g, Carubv10027196m.g, Carubv10027198m.g, Carubv10027200m.g, Carubv10027202m.g, Carubv10027214m.g, Carubv10027226m.g, Carubv10027268m.g, Carubv10027278m.g, Carubv10027284m.g, Carubv10027285m.g, Carubv10027314m.g, Carubv10027360m.g, Carubv10027364m.g, Carubv10027384m.g, Carubv10027385m.g, Carubv10027402m.g, Carubv10027415m.g, Carubv10027452m.g, Carubv10027459m.g, Carubv10027492m.g, Carubv10027509m.g, Carubv10027533m.g,
Carubv10027553m.g, Carubv10027562m.g, Carubv10027583m.g, Carubv10027587m.g, Carubv10027588m.g, Carubv10027591m.g, Carubv10027599m.g, Carubv10027605m.g, Carubv10027606m.g, Carubv10027631m.g, Carubv10027635m.g, Carubv10027641m.g, Carubv10027676m.g, Carubv10027679m.g, Carubv10027683m.g, Carubv10027688m.g, Carubv10027698m.g, Carubv10027704m.g, Carubv10027706m.g, Carubv10027714m.g, Carubv10027723m.g, Carubv10027727m.g, Carubv10027772m.g, Carubv10027774m.g, Carubv10027776m.g,
Carubv10027777m.g, Carubv10027798m.g, Carubv10027813m.g, Carubv10027820m.g, Carubv10027821m.g, Carubv10027829m.g, Carubv10027847m.g, Carubv10027871m.g, Carubv10027879m.g, Carubv10027903m.g, Carubv10027915m.g, Carubv10027917m.g, Carubv10027960m.g, Carubv10027965m.g, Carubv10027978m.g, Carubv10027980m.g, Carubv10027985m.g, Carubv10028002m.g, Carubv10028007m.g, Carubv10028011m.g, Carubv10028027m.g, Carubv10028050m.g, Carubv10028061m.g, Carubv10028095m.g, Carubv10028121m.g,
Carubv10028122m.g, Carubv10028124m.g, Carubv10028156m.g, Carubv10028171m.g, Carubv10028186m.g, Carubv10028201m.g, Carubv10028215m.g, Carubv10028225m.g, Carubv10028252m.g, Carubv10028254m.g, Carubv10028278m.g, Carubv10028280m.g, Carubv10028298m.g, Carubv10028299m.g, Carubv10028303m.g, Carubv10028307m.g, Carubv10028314m.g, Carubv10028340m.g, Carubv10028351m.g, Carubv10028358m.g, Carubv10028371m.g, Carubv10028384m.g, Carubv10028391m.g, Carubv10028411m.g, Carubv10028430m.g,
Carubv10028432m.g, Carubv10028438m.g, Carubv10028441m.g, Carubv10028444m.g, Carubv10028453m.g, Carubv10028461m.g, Carubv10028471m.g, Carubv10028491m.g, Carubv10028520m.g, Carubv10028541m.g, Carubv10028561m.g, Carubv10028584m.g, Carubv10028592m.g, Carubv10028599m.g, Carubv10028600m.g, Carubv10028604m.g, Carubv10028622m.g, Carubv10028633m.g, Carubv10028653m.g, Carubv10028664m.g, Carubv10028676m.g, Carubv10028692m.g, Carubv10028696m.g, Carubv10028699m.g
